Organism: Kordia algicida OT-1. Proteins placed by automatic annotation (unreviewed entries).

Sub-pathway: S-adenosyl-L-methionine from L-methionine
Step 1 of 1: methionine adenosyltransferase (EC 2.5.1.6). Genes: metK (KAOT1_12847, A9DJH9)
  L-methionine + ATP + H2O = S-adenosyl-L-methionine + phosphate + diphosphate [RHEA:21080]

Pathway: S-adenosyl-L-methionine biosynthesis (amino-acid biosynthesis) in Kordia algicida OT-1.
